A KEGG organism pathway
Organism: Methanocaldococcus fervens (Prokaryotes > Archaea > Methanobacteriota > Methanocaldococcus)
Derived from the reference map by orthology, which does not show that the pathway is active here.

Reaction sequence 1
(1) Pyruvate => (R)-2-Methylmalate. Acetyl-CoA + Pyruvate + H2O <=> (R)-2-Methylmalate + CoA (R07399, EC 2.3.3.21). Catalysed by (R)-citramalate synthase: Mefer_0142.
(2) (R)-2-Methylmalate <=> 2-Methylmaleate. (R)-2-Methylmalate <=> 2-Methylmaleate + H2O (R03896, EC 4.2.1.35). Catalysed by 3-isopropylmalate/(R)-2-methylmalate dehydratase large subunit: Mefer_0713; 3-isopropylmalate/(R)-2-methylmalate dehydratase small subunit: Mefer_0041.
(3) 2-Methylmaleate <=> D-erythro-3-Methylmalate. 2-Methylmaleate + H2O <=> D-erythro-3-Methylmalate (R03898, EC 4.2.1.35). Catalysed by 3-isopropylmalate/(R)-2-methylmalate dehydratase large subunit: Mefer_0713; 3-isopropylmalate/(R)-2-methylmalate dehydratase small subunit: Mefer_0041.
(4) D-erythro-3-Methylmalate <=> 2-Oxobutanoate. 2-Oxobutanoate + CO2 + NADH + H+ <=> D-erythro-3-Methylmalate + NAD+ (R00994, EC 1.1.1.85). Catalysed by 3-isopropylmalate dehydrogenase: Mefer_1072.

Further reactions
  Pyruvate => (S)-2-Acetolactate. (S)-2-Acetolactate + CO2 <=> 2 Pyruvate (R00226, EC 2.2.1.6). Catalysed by acetolactate synthase I/II/III large subunit: Mefer_0138, Mefer_0954; acetolactate synthase I/III small subunit: Mefer_0195.
  Itaconate <=> Itaconyl-CoA. ATP + Itaconate + CoA <=> ADP + Orthophosphate + Itaconyl-CoA (R02404, EC 6.2.1.5). Catalysed by succinyl-CoA synthetase alpha subunit: Mefer_0375; succinyl-CoA synthetase beta subunit: Mefer_0470.

Name of this pathway: C5-Branched dibasic acid metabolism - Methanocaldococcus fervens
KEGG pathway mfe00660
Class: Metabolism > Carbohydrate metabolism

Modules complete in this genome
  Isoleucine biosynthesis, pyruvate => 2-oxobutanoate (M00535)
